MapMan bin: Solute transport > carrier-mediated transport > ZIP family > metal cation transporter (IAR)
Species: Beta vulgaris subsp. vulgaris
Database: MapMan bin assignment (MapMan store resource 534)
Identifier: 24.2.11.3
Parent bin: Solute transport > carrier-mediated transport > ZIP family

Genes assigned to this bin (2):
- bv7_163970_ewqi
- bv8_194780_nemw
